AGORA2 Pseudomonas monteilii USDA ARS USMARC 56711: Citric acid cycle
Organism: Pseudomonas monteilii USDA ARS USMARC 56711
24 reactions and 19 genes.
Reactions are grouped by the subsystem they have in other AGORA2 strains.

reaction | equation | compartment | EC | gene rule | PMID
succinate dehyrdogenase | FADH2 + Ubiquinone-8 <=> FAD + Ubiquinol-8 | cytoplasm | 1.3.99.1 | (Pseudomonas_monteilii_USDA_ARS_USMARC_56711__.RAST.CDS.2656 and Pseudomonas_monteilii_USDA_ARS_USMARC_56711__.RAST.CDS.2655) or Pseudomonas_monteilii_USDA_ARS_USMARC_56711__.RAST.CDS.2658 or Pseudomonas_monteilii_USDA_ARS_USMARC_56711__.RAST.CDS.2657 | -
3-Carboxy-1-hydroxypropyl-ThPP:lipoamide | 3-Carboxy-1-hydroxypropyl-ThPP + lipoamide <=> S-Succinyldihydrolipoamide + Thiamine diphosphate | cytoplasm | 1.2.4.2 | Pseudomonas_monteilii_USDA_ARS_USMARC_56711__.RAST.CDS.2654 or Pseudomonas_monteilii_USDA_ARS_USMARC_56711__.RAST.CDS.3495 | -
2-oxoglutarate dehydrogenase | 2-Oxoglutarate + H+ + Thiamine diphosphate => 3-Carboxy-1-hydroxypropyl-ThPP + CO2 | cytoplasm | 1.2.4.2 | Pseudomonas_monteilii_USDA_ARS_USMARC_56711__.RAST.CDS.2654 or Pseudomonas_monteilii_USDA_ARS_USMARC_56711__.RAST.CDS.3495 | -
aconitase (half-reaction A, Citrate hydro-lyase) | Citrate <=> cis-Aconitate + H2O | cytoplasm | 4.2.1.3 | Pseudomonas_monteilii_USDA_ARS_USMARC_56711__.RAST.CDS.1328 or (Pseudomonas_monteilii_USDA_ARS_USMARC_56711__.RAST.CDS.1328 and Pseudomonas_monteilii_USDA_ARS_USMARC_56711__.RAST.CDS.2701) | -
aconitase (half-reaction B, Isocitrate hydro-lyase) | cis-Aconitate + H2O <=> Isocitrate | cytoplasm | 4.2.1.3 | Pseudomonas_monteilii_USDA_ARS_USMARC_56711__.RAST.CDS.1328 or (Pseudomonas_monteilii_USDA_ARS_USMARC_56711__.RAST.CDS.1328 and Pseudomonas_monteilii_USDA_ARS_USMARC_56711__.RAST.CDS.2701) | -
isocitrate dehydrogenase NAD irreversible | Isocitrate + NAD+ => 2-Oxoglutarate + CO2 + NADH | cytoplasm | - | - | -
Isocitrate Dehydrogenase (NADP) | Isocitrate + NADP+ => 2-Oxoglutarate + CO2 + NADPH | cytoplasm | 1.1.1.42 | - | -
Isocitrate lyase | Isocitrate => glyoxylate + Succinate | cytoplasm | 4.1.3.1 | Pseudomonas_monteilii_USDA_ARS_USMARC_56711__.RAST.CDS.1576 | -
succinate dehydrogenase | FAD + Succinate <=> FADH2 + Fumarate | cytoplasm | 1.3.5.2 | Pseudomonas_monteilii_USDA_ARS_USMARC_56711__.RAST.CDS.2658 or Pseudomonas_monteilii_USDA_ARS_USMARC_56711__.RAST.CDS.2657 or (unknown gene and Pseudomonas_monteilii_USDA_ARS_USMARC_56711__.RAST.CDS.2656 and Pseudomonas_monteilii_USDA_ARS_USMARC_56711__.RAST.CDS.2655) | -
fumarate reductase | Fumarate + Menaquinol 8 => Menaquinone 8 + Succinate | cytoplasm | 1.3.99.1 | Pseudomonas_monteilii_USDA_ARS_USMARC_56711__.RAST.CDS.2656 or unknown genes and Pseudomonas_monteilii_USDA_ARS_USMARC_56711__.RAST.CDS.2657 and unknown gene and Pseudomonas_monteilii_USDA_ARS_USMARC_56711__.RAST.CDS.2658 and unknown gene) or (Pseudomonas_monteilii_USDA_ARS_USMARC_56711__.RAST.CDS.2656 and Pseudomonas_monteilii_USDA_ARS_USMARC_56711__.RAST.CDS.2655) | -
Malate dehydrogenase (menaquinone 8 as acceptor) | L-malate + Menaquinone 8 => Menaquinol 8 + Oxaloacetate | cytoplasm | 1.1.5.4 | Pseudomonas_monteilii_USDA_ARS_USMARC_56711__.RAST.CDS.734 or Pseudomonas_monteilii_USDA_ARS_USMARC_56711__.RAST.CDS.127 | -
citrate synthase | Acetyl-CoA + H2O + Oxaloacetate => Citrate + CoA + H+ | cytoplasm | 2.3.3.1, 2.3.3.16, 2.3.3.3 | - | -
Citrate Lyase | Citrate => Acetate + Oxaloacetate | cytoplasm | 4.1.3.6 | - | -
Malate Dehydrogenase | L-malate + NAD+ <=> H+ + NADH + Oxaloacetate | cytoplasm | 1.1.1.299, 1.1.1.37 | - | -
Oxaloacetate synthase, reversible | Citrate + CoA + H+ <=> Acetyl-CoA + H2O + Oxaloacetate | cytoplasm | 2.3.3.1, 2.3.3.3, 4.1.3.7 | Pseudomonas_monteilii_USDA_ARS_USMARC_56711__.RAST.CDS.2659 | -
phosphoenolpyruvate carboxykinase | ATP + Oxaloacetate => ADP + CO2 + Phosphoenolpyruvate | cytoplasm | 4.1.1.49 | Pseudomonas_monteilii_USDA_ARS_USMARC_56711__.RAST.CDS.200 | -
succinate dehydrogenase (irreversible) | Ubiquinone-8 + Succinate => Fumarate + Ubiquinol-8 | cytoplasm | 1.3.5.2 | Pseudomonas_monteilii_USDA_ARS_USMARC_56711__.RAST.CDS.2656 or (Pseudomonas_monteilii_USDA_ARS_USMARC_56711__.RAST.CDS.2658 and unknown genes and Pseudomonas_monteilii_USDA_ARS_USMARC_56711__.RAST.CDS.2657) or (Pseudomonas_monteilii_USDA_ARS_USMARC_56711__.RAST.CDS.2655 and Pseudomonas_monteilii_USDA_ARS_USMARC_56711__.RAST.CDS.2656) | -
fumarate reductase | 2-Demethylmenaquinol 8 + Fumarate => 2-Demethylmenaquinone 8 + Succinate | cytoplasm | 1.3.99.1 | Pseudomonas_monteilii_USDA_ARS_USMARC_56711__.RAST.CDS.2656 or (Pseudomonas_monteilii_USDA_ARS_USMARC_56711__.RAST.CDS.2658 and unknown genes and Pseudomonas_monteilii_USDA_ARS_USMARC_56711__.RAST.CDS.2657) or (Pseudomonas_monteilii_USDA_ARS_USMARC_56711__.RAST.CDS.2655 and Pseudomonas_monteilii_USDA_ARS_USMARC_56711__.RAST.CDS.2656) | -
succinyl-CoA synthetase (ADP-forming) | ATP + CoA + Succinate <=> ADP + phosphate + Succinyl-CoA | cytoplasm | 6.2.1.5 | Pseudomonas_monteilii_USDA_ARS_USMARC_56711__.RAST.CDS.2651 and Pseudomonas_monteilii_USDA_ARS_USMARC_56711__.RAST.CDS.2650 | -
succinyl-CoA:enzyme N6-(dihydrolipoyl)lysine S-succinyltransferase, irreversible | dihydrolipoamide + Succinyl-CoA => S-Succinyldihydrolipoamide + CoA | cytoplasm | - | Pseudomonas_monteilii_USDA_ARS_USMARC_56711__.RAST.CDS.2653 | -
fumarate reductase | Fumarate + Ubiquinol-8 => Ubiquinone-8 + Succinate | cytoplasm | 1.3.99.1 | - | -
Fumarase | Fumarate + H2O <=> L-malate | cytoplasm | 4.2.1.2 | Pseudomonas_monteilii_USDA_ARS_USMARC_56711__.RAST.CDS.873 or Pseudomonas_monteilii_USDA_ARS_USMARC_56711__.RAST.CDS.3379 or Pseudomonas_monteilii_USDA_ARS_USMARC_56711__.RAST.CDS.3158 | -
(S)-Malate:FAD oxidoreductase, irreversible | FAD + L-malate => FADH2 + Oxaloacetate | cytoplasm | - | Pseudomonas_monteilii_USDA_ARS_USMARC_56711__.RAST.CDS.734 or Pseudomonas_monteilii_USDA_ARS_USMARC_56711__.RAST.CDS.127 | -
Malate dehydrogenase (ubiquinone 8 as acceptor) | L-malate + Ubiquinone-8 => Oxaloacetate + Ubiquinol-8 | cytoplasm | 1.1.5.4 | Pseudomonas_monteilii_USDA_ARS_USMARC_56711__.RAST.CDS.127 or Pseudomonas_monteilii_USDA_ARS_USMARC_56711__.RAST.CDS.734 | -

Genes: Pseudomonas_monteilii_USDA_ARS_USMARC_56711__.RAST.CDS.2654, Pseudomonas_monteilii_USDA_ARS_USMARC_56711__.RAST.CDS.3495, Pseudomonas_monteilii_USDA_ARS_USMARC_56711__.RAST.CDS.1328, Pseudomonas_monteilii_USDA_ARS_USMARC_56711__.RAST.CDS.2701, Pseudomonas_monteilii_USDA_ARS_USMARC_56711__.RAST.CDS.2656, Pseudomonas_monteilii_USDA_ARS_USMARC_56711__.RAST.CDS.2657, Pseudomonas_monteilii_USDA_ARS_USMARC_56711__.RAST.CDS.2658, Pseudomonas_monteilii_USDA_ARS_USMARC_56711__.RAST.CDS.2655, Pseudomonas_monteilii_USDA_ARS_USMARC_56711__.RAST.CDS.873, Pseudomonas_monteilii_USDA_ARS_USMARC_56711__.RAST.CDS.3379, Pseudomonas_monteilii_USDA_ARS_USMARC_56711__.RAST.CDS.3158, Pseudomonas_monteilii_USDA_ARS_USMARC_56711__.RAST.CDS.1576, Pseudomonas_monteilii_USDA_ARS_USMARC_56711__.RAST.CDS.734, Pseudomonas_monteilii_USDA_ARS_USMARC_56711__.RAST.CDS.127, Pseudomonas_monteilii_USDA_ARS_USMARC_56711__.RAST.CDS.2659, Pseudomonas_monteilii_USDA_ARS_USMARC_56711__.RAST.CDS.200, Pseudomonas_monteilii_USDA_ARS_USMARC_56711__.RAST.CDS.2651, Pseudomonas_monteilii_USDA_ARS_USMARC_56711__.RAST.CDS.2650, Pseudomonas_monteilii_USDA_ARS_USMARC_56711__.RAST.CDS.2653